Organism: Streptomyces zhaozhouensis. Proteins placed by automatic annotation (unreviewed entries).

Sub-pathway: adenosylcobalamin from cob(II)yrinate a,c-diamide
Step 2 of 7: corrinoid adenosyltransferase (EC 2.5.1.17). Genes: SAMN06297387_101606 (A0A286DKZ6)
  2 cob(II)yrinate a,c diamide + reduced [electron-transfer flavoprotein] + 2 ATP = 2 adenosylcob(III)yrinate a,c-diamide + 2 triphosphate + oxidized [electron-transfer flavoprotein] + 3 H(+) [RHEA:11528]
  2 cob(II)alamin + reduced [electron-transfer flavoprotein] + 2 ATP = 2 adenosylcob(III)alamin + 2 triphosphate + oxidized [electron-transfer flavoprotein] + 3 H(+) [RHEA:28671]

Not placed at a step:
Other members. Genes: SAMN06297387_103124 (A0A286DS42)

Pathway: adenosylcobalamin biosynthesis (cofactor biosynthesis) in Streptomyces zhaozhouensis.
